pyridoxal 5'-phosphate salvage II (plants)

Organism: Sphagnum fallax
Source: SfallaxCyc enzyme list, placed on PMN pathways by enzyme name (computationally predicted pathway/genome database)

Reactions in order:
1. pyridoxine 5'-phosphate + H2O => pyridoxine + phosphate (EC 3.1.3.74; RXN-14181; location: periplasm (sensu Gram-negative Bacteria))
   no enzyme is linked to this step in the database
   follows step 2
2. ATP + pyridoxine => H+ + ADP + pyridoxine 5'-phosphate (EC 2.7.1.35; PNKIN-RXN)
   no enzyme is linked to this step in the database
   follows step 3, 4
3. dioxygen + pyridoxine 5'-phosphate => hydrogen peroxide + pyridoxal 5'-phosphate (EC 1.4.3.5; PNPOXI-RXN)
   enzyme: pyridoxine 5'-phosphate oxidase, encoded by Sphfalx01G021900, Sphfalx17G103300, Sphfalx11G014100
   follows step 4, 5
4. H+ + NADPH + pyridoxal <=> NADP+ + pyridoxine (EC 1.1.1.65; PYRIDOXINE-4-DEHYDROGENASE-RXN)
   enzyme: pyridoxine 4-dehydrogenase, encoded by Sphfalx01G064400, Sphfalx01G064900, Sphfalx09G078600, Sphfalx18G059100, Sphfalx19G015600
   follows step 5
5. pyridoxal + ATP => pyridoxal 5'-phosphate + H+ + ADP (EC 2.7.1.35; PYRIDOXKIN-RXN)
   enzyme: pyridoxal kinase, encoded by Sphfalx10G095100
   follows step 9, 3
6. pyridoxamine 5'-phosphate + H2O => pyridoxamine + phosphate (EC 3.1.3.74; RXN-14046)
   no enzyme is linked to this step in the database
   follows step 8, 7
7. ATP + pyridoxamine => H+ + ADP + pyridoxamine 5'-phosphate (EC 2.7.1.35; PYRAMKIN-RXN)
   no enzyme is linked to this step in the database
   follows step 8
8. dioxygen + H2O + pyridoxamine 5'-phosphate => ammonium + hydrogen peroxide + pyridoxal 5'-phosphate (EC 1.4.3.5; PMPOXI-RXN)
   enzyme: pyridoxamine 5'-phosphate oxidase, encoded by Sphfalx01G021900, Sphfalx17G103300, Sphfalx11G014100
   follows step 6
9. pyridoxal 5'-phosphate + H2O => pyridoxal + phosphate (EC 3.1.3.74; 3.1.3.74-RXN; location: periplasm (sensu Gram-negative Bacteria), cytosol)
   enzyme: pyridoxal phosphatase, encoded by Sphfalx01G148800, Sphfalx05G014500
   follows step 5, 3

Genes (11): Sphfalx01G021900, Sphfalx17G103300, Sphfalx11G014100, Sphfalx01G064400, Sphfalx01G064900, Sphfalx09G078600, Sphfalx18G059100, Sphfalx19G015600, Sphfalx10G095100, Sphfalx01G148800, Sphfalx05G014500

Identifier: PWY-7204
Synonyms: vitamin B6 salvage (plants)
Pathway class: Vitamin B6 Biosynthesis
Evidence in the reference record: computational

Summary (from the reference record of this pathway):
Vitamin B6 is a group term for pyridoxal (PL), pyridoxine (PN), pyridoxamine (PM) and their 5'-phosphorylated derivatives pyridoxal 5'-phosphate (PLP), pyridoxine 5'-phosphate (PNP) and pyridoxamine 5'-phosphate (PMP) which are also referred to as vitamers. Plants, fungi and bacteria possess the biosynthetic capability to produce vitamin B6 via a de novo PLP biosynthesis [PMID 17822383] however auxotrophic organisms such as mammalians require the external uptake of the non-phosphorylated vitamers which are then being converted to PLP in the intracellular vitamin B6 salvage pathway [PMID 15483325]. Pyridoxal 5'-phosphate is considered the active form of vitamin B6 and is involved as essential cofactor in amino acid biosynthetic pathways [PMID 7840669] [PMID 11402193] [PMID 11344332] and a diversity of other enzymatic reactions [PMID 17512961] [PMID 19145213]. In plants, PLP is known as cofactor of various key enzymes which play a role in ethylene biosynthesis [PMID 10557240], chlorophyll and tetrapyrrole synthesis [PMID 12767809], de novo sphingolipid biosynthesis [PMID 11171191] and carbohydrate metabolism [PMID 6778873]. Moreover, vitamers have been shown to have antioxidant properties impeding the formation of reactive oxygen species (ROS) and are considered to be involved in stress response pathways [PMID 10687384] [PMID 17227548] [PMID 19903353] [PMID 19145213]. The vitamin B6 salvage pathway for plants is very similar to the bacterial variant (see pyridoxal 5'-phosphate salvage I). Three enzymes from plants catalyzing main reactions in the salvage pathway have been characterized so far. The non-phophorylated vitamers PL, PN, and PM are phosphorylated to PLP, PNP, and PMP through pyridoxal kinase(s). So far the phosphorylation of pyridoxal to pyridoxal 5'-phosphate has been demonstrated in wheat and Arabidopsis. Although not tested as substrates in these experiments it is expected that the pyridoxal kinase works likewise with pyridoxine and pyridoxamine [PMID 12244454] [PMID 15499907]. The reverse reactions catalyzed by phosphatases have been suggested based on homologues of microbial and animal genes that exist in plant genomes but no enzymes have been reported yet. The formed phosphorylated vitamers, i.e. pyridoxine 5'-phosphate and pyridoxamine 5'-phosphate are converted to pyridoxal 5'-phosphate by the catalytic action of pyridoxine/pyrimidine 5'-phosphate oxidases [PMID 17224143] [PMID 7138019]. In addition, a pyridoxal reductase from Arabidopsis has been purified that catalyzes the NADPH-dependent reduction of pyridoxal to pyridoxine [PMID 21533842]. Hence, it appears that plants, with the vitamin B6 salvage pathway, maintain pools of the various vitamers and possess the ability to generate and recycle non-phosphorylated and phosphorylated forms which upon demand generate the active vitamin B6 pyridoxal 5'-phosphate.
